One subsystem of EMBL GEMs Streptococcus phocae subsp salmonis C 4, a genome-scale metabolic model of Streptococcus phocae subsp salmonis C 4: 6 reactions and 7 genes.
The model file names no subsystems; reactions are grouped by the subsystem or pathway that their identifiers have in BiGG, VMH, KEGG or MetaCyc, so a group may be only a fragment of its pathway.

1. Acetaldehyde dehydrogenase (acetylating), EC 1.2.1.10
   Acetaldehyde + CoA + NAD+ <=> Acetyl-CoA + H+ + NADH  (cytosol)
   Genes: WP_037595658.1

2. Phosphotransacetylase, EC 2.3.1.8
   Acetyl-CoA + Phosphate <=> Acetyl phosphate + CoA  (cytosol)
   Genes: WP_037595725.1

3. Acetate kinase, EC 2.7.2.15
   Acetate + ATP <=> Acetyl phosphate + ADP  (cytosol)
   Genes: WP_037595394.1

4. Oxaloacetate decarboxylase sodium pump
   H+ [cytosol] + 2 Sodium [cytosol] + Oxaloacetate [cytosol] => CO2 [cytosol] + Pyruvate [cytosol] + 2 Sodium [periplasm]

5. Pyruvate formate lyase, EC 2.3.1.54
   CoA + Pyruvate => Acetyl-CoA + Formate  (cytosol)
   Genes: WP_037594323.1 or (WP_037594941.1 and WP_037594946.1)

6. Pyruvate Oxidase (2)
   H+ + H2O + 1.5 O2 + Phosphate + Pyruvate => Acetyl phosphate + CO2 + 2 Hydrogen peroxide  (cytosol)
   Genes: WP_037594844.1

Subsystem: Pyruvate metabolism